A KEGG organism pathway
Organism: Agromyces larvae (Prokaryotes > Bacteria > Actinomycetota > Agromyces)
Genes are placed on KEGG's reference pathway by orthology. The organism may not use every step.

Interactions and regulation (reference wiring, genes placed by orthology):
- ptsP activates MTO99_10390 [ptsH] by phosphorylation.
- MTO99_10390 [ptsH] activates MTO99_10395 [celA], MTO99_10375 [cmtB]/MTO99_10380 [mtlA] and the complex of MTO99_01295 [ulaC] + MTO99_01300 [ulaB] by phosphorylation.
- MTO99_10375 [cmtB]/MTO99_10380 [mtlA] is linked to D-Mannitol 1-phosphate (relation type not given).
- The complex of MTO99_01295 [ulaC] + MTO99_01300 [ulaB] is linked to L-Ascorbate 6-phosphate (relation type not given).
- MTO99_10395 [celA] is linked to N,N'-Diacetylchitobiose 6'-phosphate/6-Phospho-beta-D-glucosyl-(1,4)-D-glucose (relation type not given).
- Mannitol is linked to MTO99_10375 [cmtB]/MTO99_10380 [mtlA] (relation type not given).
- Ascorbate is linked to the complex of MTO99_01295 [ulaC] + MTO99_01300 [ulaB] (relation type not given).
- Cellobiose/Chitobiose is linked to MTO99_10395 [celA] (relation type not given).

Genes:
- ptsP (MTO99_10385): phosphoenolpyruvate--protein phosphotransferase [K08483; EC 2.7.3.9]
- MTO99_10390: HPr family phosphocarrier protein [K02784]
- MTO99_10375: PTS sugar transporter subunit IIA [K02798; EC 2.7.1.197]
- MTO99_10380: PTS mannitol transporter subunit IICB [K02800; EC 2.7.1.197]
- MTO99_10395: PTS IIB subunit [K02760; EC 2.7.1.196, 2.7.1.205]
- MTO99_01295: PTS sugar transporter subunit IIA [K02821; EC 2.7.1.194]
- MTO99_01300: PTS sugar transporter subunit IIB [K02822; EC 2.7.1.194]

Name of this pathway: Phosphotransferase system (PTS) - Agromyces larvae
KEGG pathway alav02060
Class: Environmental Information Processing > Membrane transport

The phosphoenolpyruvate (PEP)-dependent phosphotransferase system (PTS) is a major mechanism used by bacteria for uptake of carbohydrates, particularly hexoses, hexitols, and disaccharides, where the source of energy is from PEP. The PTS consists of two general components, enzyme I (EI) and histidine phosphocarrier protein (HPr), and of membrane-bound sugar specific permeases (enzymes II). Each enzyme II (EII) complex consists of one or two hydrophobic integral membrane domains (domains C and D) and two hydrophilic domains (domains A and B). EII complexes may exist as distinct proteins or as a single multidomain protein. The PTS catalyzes the uptake of carbohydrates and their conversion into their respective phosphoesters during transport. There are four successive phosphoryl transfers in the PTS. Initial autophosphorylation of EI, using PEP as a substrate, is followed by transfer of the phosphoryl group from EI to HPr. EIIA catalyzes the self-phosphoryl transfer from HPr after which the phosphoryl group is transferred to histidine or cysteine residues of EIIB. The sugar is transported through the membrane-bound EIIC and is phosphorylated by the appropriate sugar-specific EIIB.
